Organism: Lipotes vexillifer. Proteins placed by automatic annotation (unreviewed entries).

Sub-pathway: UDP-alpha-D-xylose from UDP-alpha-D-glucuronate
Step 1 of 1: UDP-glucuronate decarboxylase (EC 4.1.1.35). Genes: UXS1 (A0A340X5P5)
  UDP-alpha-D-glucuronate + H(+) = UDP-alpha-D-xylose + CO2 [RHEA:23916]

Pathway: UDP-alpha-D-xylose biosynthesis (nucleotide-sugar biosynthesis) in Lipotes vexillifer.
